# Steroid degradation - Ralstonia mannitolilytica
KEGG pathway rmn00984
Organism: Ralstonia mannitolilytica (Prokaryotes > Bacteria > Betaproteobacteria > Ralstonia)
Derived from the reference map by orthology, which does not show that the pathway is active here.
Only part of this genome's gene assignments is listed here.
Class: Metabolism > Xenobiotics biodegradation and metabolism

Reactions:
  3-[(3aS,4S,5R,7aS)-5-Hydroxy-7a-methyl-1-oxooctahydro-1H-inden-4-yl]-3-oxopropanoyl-CoA => Acetyl-CoA + (3aS,4S,5R,7aS)-5-Hydroxy-7a-methyl-1-oxooctahydro-1H-indene-4-carboxyl-CoA. 3-[(3aS,4S,5R,7aS)-5-Hydroxy-7a-methyl-1-oxooctahydro-1H-inden-4-yl]-3-oxopropanoyl-CoA + CoA <=> (3aS,4S,5R,7aS)-5-Hydroxy-7a-methyl-1-oxooctahydro-1H-indene-4-carboxyl-CoA + Acetyl-CoA (R13479, EC 2.3.1.16). Catalysed by acetyl-CoA acyltransferase: TK49_05445, TK49_11425.
  9-Carboxy-6-methyl-3,7-dioxononanoyl-CoA => Acetyl-CoA + 7-Carboxy-4-methyl-5-oxoheptanoyl-CoA. 9-Carboxy-6-methyl-3,7-dioxononanoyl-CoA + CoA <=> 7-Carboxy-4-methyl-5-oxoheptanoyl-CoA + Acetyl-CoA (R13483, EC 2.3.1.16). Catalysed by acetyl-CoA acyltransferase: TK49_05445, TK49_11425.
  (25R)-3-Oxocholest-4-en-26-oyl-CoA <=> (25S)-3-Oxocholest-4-en-26-oyl-CoA (R13462, EC 5.1.99.4). Catalysed by alpha-methylacyl-CoA racemase: TK49_11015.
  3,24-Dioxocholest-4-en-26-oyl-CoA => Propanoyl-CoA + 3-Oxochol-4-en-24-oyl-CoA. 3,24-Dioxocholest-4-en-26-oyl-CoA + CoA <=> 3-Oxochol-4-en-24-oyl-CoA + Propanoyl-CoA (R13467, EC 2.3.1.16). Catalysed by acetyl-CoA acyltransferase: TK49_05445, TK49_11425.
  3,22-Dioxochol-4-en-24-oyl-CoA => Acetyl-CoA + 3-Oxopregnene-20-carboxyl-CoA. 3,22-Dioxochol-4-en-24-oyl-CoA + CoA <=> 3-Oxopregnene-20-carboxyl-CoA + Acetyl-CoA (R13471, EC 2.3.1.16). Catalysed by acetyl-CoA acyltransferase: TK49_05445, TK49_11425.
